LOC107798905 targets (part 2 of 2)
Nicotiana tabacum, PlantRegMap

Genes with the motif in their promoter, continued:
LOC107765623, LOC107762505, LOC107830085, LOC107800187, LOC107808596, LOC107822435, LOC107782559, LOC107777578, LOC107792650, LOC107816148, LOC107804322, LOC107787986, LOC107804338, LOC107815873, LOC107826944, LOC107766858, LOC107763659, LOC107791602, LOC107812088, LOC107793229, LOC107768679, LOC107817267, LOC107779629, LOC107808375, LOC107805565,
LOC107786341, LOC107825151, LOC107768046, LOC107830379, LOC107767538, LOC107816419, LOC107779576, LOC107807019, LOC107828169, LOC107825058, LOC107795706, LOC107825126, orf112a, LOC107765821, LOC107798316, LOC107805830, LOC107831024, LOC107765157, LOC107769255, LOC107760986, LOC107829934, LOC107798132, TRNAL-UAG, LOC107811739, LOC107819814,
LOC107827939, LOC107808171, LOC107788824, LOC107770044, LOC107770191, LOC107829556, LOC107827237, LOC107815700, LOC107774446, LOC107772074, LOC107810209, LOC107792525, LOC107831897, LOC107787424, LOC107814915, LOC107791935, LOC107766074, LOC107797635, LOC107810422, LOC107768621, LOC107775011, LOC107809903, LOC107788684, LOC107822461, LOC107762976,
LOC107790191, LOC107771929, LOC107804040, LOC107809591, LOC107787669, LOC107815139, LOC107828775, LOC107760374, LOC107802614, LOC107776805, LOC107832698, LOC107774987, LOC107761212, LOC107809726, LOC107808064, LOC107815510, LOC107821660, LOC107764076, LOC107769334, LOC107816961, LOC107800871, LOC107761878, LOC107806693, LOC107760481, LOC107793953,
LOC107779051, LOC107804083, LOC107789479, LOC107780414, LOC107779127, LOC107802489, LOC107767275, LOC107816975, LOC107766167, LOC107821793, LOC107767288, LOC107800126, LOC107800476, LOC107762202, LOC107810634, LOC107818816, LOC107767947, LOC107788861, LOC107787044, LOC107810885, LOC107760717, LOC107797917, LOC107770123, LOC107772192, LOC107823407,
LOC107808975, LOC107785969, LOC107816525, LOC107776929, LOC107789682, LOC107783297, LOC107808089, LOC107786031, LOC107788543, LOC107777331, LOC107812382, LOC107773778, LOC107794288, LOC107771324, LOC107816479, LOC107822999, LOC107817590, LOC107808430, LOC107788382, LOC107804171, LOC107789102, LOC107810774, LOC107831121, LOC107769272, LOC107820691,
LOC107828665, LOC107828215, TRNAG-CCC, LOC107796431, LOC107782758, LOC107812367, LOC107789200, LOC107769274, LOC107780148, LOC107790660, LOC107813622, LOC107816754, LOC107775460, LOC107823134, LOC107761331, LOC107809888, LOC107776117, LOC107792450, LOC107809264, LOC107773032, LOC107777214, LOC107804177, LOC107760834, LOC107803599, LOC107804503,
LOC107825104, LOC107771293, LOC107818082, LOC107766302, LOC107777143, LOC107824136, LOC107801442, LOC107771111, LOC107822963, LOC107812809, rps3, LOC107825425, LOC107772334, LOC107771703, LOC107820962, LOC107787030, LOC107813537, LOC107783725, LOC107765524, LOC107781793, LOC107780647, LOC107810883, LOC107795530, LOC107781159, LOC107766290,
LOC107760318, LOC107771387, LOC107832394, LOC107789698, LOC107817964, LOC107786026, LOC107793373, LOC107823759, LOC107774857, LOC107805770, LOC107793580, LOC107790477, LOC107809788, LOC107770052, LOC107760932, LOC107799693, LOC107760006, LOC107787411, LOC107821878, LOC107792165, LOC107826901, LOC107764038, LOC107773947, LOC107795588, LOC107780978,
LOC107784220, LOC107763238, LOC107824553, LOC107830049, LOC107784347, LOC107768562, LOC107832580, LOC107831217, LOC107815580, LOC107819192, LOC107761989, LOC107830640, LOC107800924, LOC107790427, LOC107814698, LOC107768800, LOC107765360, LOC107785296, LOC107815427, LOC107790337, LOC107775898, LOC107775567, LOC107763858, LOC107778185, LOC107819741,
LOC107798498, LOC107809048, LOC107790793, LOC107768294, LOC107791849, LOC107784918, LOC107777116, LOC107791368, LOC107824608, LOC107786876, LOC107808059, LOC107817095, LOC107828968, LOC107789246, LOC107775716, LOC107786831, LOC107808904, LOC107801092, LOC107814398, LOC107785656, LOC107800347, LOC107777959, LOC107832726, LOC107813716, LOC107819956,
TRNAT-AGU, LOC107824170, LOC107818319, LOC107772188, LOC107770661, LOC107829135, LOC107765164, LOC107818915, LOC107828931, LOC107788736, LOC107824197, LOC107830394, LOC107800725, LOC107818208, LOC107771253, LOC107798170, LOC107786893, LOC107770549, LOC107813718, LOC107831603, LOC107774426, LOC107791444, LOC107759037, LOC107779806, LOC107812166,
LOC107797088, LOC107828367, LOC107786161, LOC107807281, LOC107822632, LOC107770192, LOC107810740, LOC107768005, LOC107793583, LOC107823933, LOC107798811, LOC107811339, LOC107817190, LOC107792527, LOC107780184, LOC107759647, LOC107769825, LOC107790544, LOC107828555, LOC107810982, LOC107775348, LOC107763723, LOC107759644, LOC107818563, LOC107831775,
LOC107810438, LOC107794427, LOC107778378, LOC107807754, LOC107763354, LOC107808741, LOC107767355, LOC107806078, LOC107776244, LOC107765326, LOC107790797, LOC107759803, LOC107762567, LOC107812357, LOC107796556, LOC107816144, LOC107794590, LOC107818584, LOC107811242, LOC107805990, LOC107799247, LOC107764727, LOC107823038, LOC107810767, LOC107764127,
LOC107817395, LOC107779142, LOC107816385, LOC107759987, LOC107797724, LOC107792118, LOC107769291, LOC107813423, LOC107806274, LOC107814174, LOC107815954, LOC107820032, LOC107777950, LOC107762926, LOC107788615, LOC107821464, LOC107812334, LOC107773302, LOC107793835, LOC107771430, LOC107805500, LOC107779734, LOC107775216, LOC107766415, LOC107799815,
TRNAR-UCG, LOC107782459, LOC107812839, LOC107788328, LOC107800296, LOC107828276, LOC107763054, LOC107764349, LOC107785339, LOC107813279, LOC107826088, LOC107768684, LOC107829661, LOC107809024, LOC107780929, LOC107776747, LOC107770328, LOC107819755, LOC107819358, LOC107765614, LOC107806210, LOC107779852, LOC107767941, LOC107795669, LOC107780853,
LOC107799730, LOC107810247, LOC107782069, LOC107810325, LOC107817681, LOC107765862, LOC107802838, LOC107782310, LOC107819555, LOC107826643, LOC107794699, LOC107797207, LOC107816784, LOC107829603, LOC107795250, LOC107801190, LOC107794399, LOC107818790, LOC107796434, LOC107815635, LOC107776801, LOC107814752, LOC107761981, LOC107817323, LOC107762862,
LOC107774282, LOC107779810, LOC107807565, LOC107813378, LOC107776397, TRNAT-CGU, LOC107793581, LOC107760055, LOC107768768, LOC107773181, LOC107782831, LOC107791672, LOC107780428, LOC107798814, LOC107821174, LOC107818812, LOC107817934, TRNAI-AAU, LOC107805300, LOC107783967, LOC107793187, LOC107776392, LOC107791279, LOC107829581, LOC107822675,
LOC107797660, LOC107780511, LOC107804932, LOC107762367, LOC107809550, LOC107828266, LOC107796078, LOC107816039, LOC107816976, LOC107827765, LOC107760392, LOC107777182, LOC107769652, LOC107801906, LOC107802096, LOC107823562, LOC107776854, LOC107792256, LOC107801523, LOC107809346, LOC107791301, LOC107761627, LOC107808273, LOC107792882, LOC107801222,
LOC107794839, LOC107794411, LOC107832561, LOC107830329, LOC107796981, LOC107787478, LOC107825495, LOC107811821, LOC107832182, LOC107804654, LOC107827798, LOC107819352, LOC107822318, LOC107789462, LOC107759533, LOC107784995, LOC107807747, LOC107773379, LOC107818539, LOC107827392, LOC107763619, LOC107780844, LOC107832517, LOC107817685, LOC107770931,
LOC107768791, LOC107804900, LOC107793577, LOC107768665, LOC107779679, LOC107812239, LOC107798753, LOC107786539, LOC107785689, LOC107826782, LOC107820048, LOC107801166, LOC107788693, LOC107788303, LOC107826364, LOC107798210, LOC107785021, LOC107796422, LOC107832675, LOC107819634, LOC107812967, LOC107819314, LOC107785074, LOC107829397, LOC107759924,
LOC107805178, LOC107762099, LOC107782437, LOC107780803, LOC107770342, LOC107823394, LOC107802953, LOC107808951, LOC107804306, LOC107806260, LOC107813786, LOC107762523, LOC107772792, LOC107831683, LOC107764746, LOC107799278, LOC107831243, LOC107774948, LOC107816859, LOC107762386, LOC107820976, LOC107816895, LOC107824592, LOC107827557, LOC107779880,
LOC107764947, LOC107815944, LOC107795450, LOC107795834, LOC107802303, LOC107811911, LOC107785809, LOC107771769, LOC107785156, LOC107828022, LOC107778046, LOC107808559, LOC107780007, LOC107829454, LOC107786275, LOC107797121, LOC107830744, LOC107792209, LOC107807096, LOC107818577, LOC107786950, LOC107793941, LOC107780760, LOC107806252, LOC107820065,
LOC107807665, LOC107764408, LOC107774790, LOC107771019, LOC107777763, LOC107769709, LOC107807824, LOC107762387, LOC107831917, LOC107829049, LOC107825137, LOC107830666, LOC107795107, LOC107759241, LOC107765811, LOC107794989, LOC107822317, LOC107787601, LOC107815086, LOC107812855, LOC107776283, LOC107766338, LOC107827986, LOC107824064, LOC107828767,
LOC107769472, LOC107811233, LOC107776651, LOC107804311, LOC107817854, LOC107819798, LOC107813106, LOC107794584, LOC107824045, LOC107800818, LOC107777317, LOC107799613, LOC107797634, LOC107770262, LOC107809226, LOC107810540, LOC107784060, LOC107802157, LOC107793588, LOC107814856, LOC107782250, LOC107824033, LOC107767877, LOC107798122, LOC107771374,
LOC107805967, LOC107796796, LOC107801507, LOC107805198, LOC107809699, LOC107830280, LOC107763915, LOC107825105, LOC107789355, LOC107812091, LOC107789922, LOC107784415, LOC107770654, LOC107813648, LOC107810675, LOC107769886, LOC107797677, LOC107760075, LOC107788976, LOC107761746, LOC107791132, LOC107829925, LOC107767290, LOC107787885, LOC107810563,
LOC107791407, LOC107812889, LOC107783237, LOC107811629, LOC107808011, LOC107774767, LOC107831770, LOC107777193, LOC107805330, LOC107781891, LOC107828683, LOC107794722, LOC107790655, LOC107829279, LOC107792587, LOC107786956, LOC107798951, LOC107816947, LOC107788694, LOC107767255, LOC107816883, LOC107816429, LOC107768930, LOC107803319, LOC107773645,
LOC107810286, LOC107800023, LOC107768903, LOC107830921, LOC107807194, LOC107826649, LOC107761302, LOC107797627, LOC107800267, LOC107791948, LOC107779252, LOC107765283, LOC107803962, LOC107785116, LOC107775639, LOC107808753, LOC107806041, LOC107822601, LOC107809518, LOC107780781, LOC107817716, LOC107809872, LOC107770636, LOC107831674, LOC107828515,
LOC107816755, LOC107776830, LOC107825050, LOC107824954, LOC107810817, TRNAK-CUU, LOC107798403, LOC107765627, LOC107819084, LOC107814248, LOC107802377, LOC107819129, LOC107821404, LOC107787985, LOC107795545, LOC107783260, LOC107832668, LOC107821605, LOC107825346, LOC107763200, LOC107806688, LOC107826890, LOC107823492, LOC107808911, LOC107791262,
LOC107775379, LOC107807104, LOC107812808, LOC107826992, LOC107771275, LOC107823137, LOC107786736, LOC107779975, LOC107827814, LOC107816606, LOC107773539, LOC107805507, LOC107795214, LOC107832001, LOC107818259, LOC107820534, LOC107789520, LOC107764189, LOC107780627, LOC107770618, LOC107808969, LOC107813735, LOC107830291, LOC107818781, LOC107776150,
LOC107792927, LOC107788859, LOC107817592, LOC107828543, LOC107794971, LOC107802637, LOC107778834, LOC107765518, LOC107762209, LOC107799151, LOC107760853, LOC107811219, LOC107773781, LOC107812056, LOC107817434, LOC107787273, LOC107810770, LOC107827050, LOC107787222, LOC107823568, LOC107832710, LOC107797209, LOC107821651, LOC107806982, LOC107760866,
LOC107802887, LOC107782498, LOC107816565, LOC107772822, LOC107804791, TRNAA-CGC, LOC107778673, LOC107792686, LOC107808707, LOC107772900, LOC107813852, LOC107775321, LOC107767194, LOC107832827, LOC107770503, LOC107807095, LOC107827948, LOC107759251, LOC107790157, LOC107786408, LOC107790422, LOC107831350, LOC107794695, LOC107762079, LOC107770296,
LOC107758984, LOC107782692, LOC107759549, LOC107814447, LOC107777767, LOC107793435, LOC107829532, LOC107822035, LOC107825026, LOC107773932, LOC107826688, LOC107820590, LOC107761871, LOC107782386, LOC107810003, LOC107818741, LOC107780058, LOC107830427, LOC107800031, LOC107767527, LOC107809648, LOC107786747, LOC107801149, LOC107780935, LOC107787883,
LOC107782349, LOC107782402, LOC107802030, LOC107801508, LOC107806590, LOC107822259, LOC107812802, LOC107808795, LOC107811039, LOC107770402, LOC107784937, LOC107805566, LOC107815633, LOC107813855, LOC107781557, LOC107766513, LOC107829290, LOC107767666, LOC107761055, LOC107787008, TRNAS-CGA, LOC107820968, LOC107784061, LOC107809552, LOC107810633,
LOC107787863, LOC107829933, LOC107820574, LOC107814880, LOC107813243, LOC107799573, LOC107805947, LOC107815185, LOC107808199, LOC107772234, LOC107794141, LOC107784793, LOC107781194, LOC107768608, LOC107813270, LOC107819978, LOC107802310, LOC107789384, LOC107765757, LOC107773488, LOC107815935, LOC107782572, LOC107825119, LOC107761324, LOC107768297,
LOC107824309, LOC107823396, LOC107806147, LOC107793256, LOC107827355, LOC107816140, LOC107784851, LOC107776297, LOC107790308, LOC107771491, LOC107797939, LOC107784755, LOC107759768, LOC107770739, LOC107828034, LOC107802220, LOC107823042, LOC107822148, LOC107806142, LOC107782131, LOC107782251, LOC107801146, LOC107786657, LOC107798296, LOC107761813,
LOC107825501, LOC107798887, LOC107787086, LOC107782633, LOC107807328, LOC107785024, LOC107799100, LOC107790890, LOC107765468, LOC107781081, LOC107823741, LOC107828145, LOC107803004, LOC107790973, LOC107808703, LOC107769367, LOC107814242, LOC107784679, LOC107806789, LOC107815420, LOC107812024, LOC107797846, LOC107828144, LOC107791446, LOC107800372,
LOC107761949, LOC107762080, LOC107765190, LOC107792317, LOC107775600, LOC107815344, LOC107808039, LOC107780616, LOC107829504, LOC107765387, LOC107788596, LOC107759832, LOC107777032, LOC107759641, LOC107795720, LOC107791859, LOC107794957, LOC107803475, LOC107800343, LOC107799339, TRNAV-AAC, LOC107832761, LOC107823657, LOC107765228, LOC107761094,
LOC107795359, LOC107806518, TRNAS-UGA, LOC107797370, LOC107822864, LOC107808050, LOC107824117, LOC107812832, LOC107772187, LOC107812175, LOC107812202, LOC107826961, LOC107781853, LOC107785370, LOC107766395, LOC107770017, LOC107796490, LOC107781448, LOC107828576, LOC107820845, LOC107798876, LOC107819502, LOC107832324, LOC107769567, LOC107777132,
LOC107768384, LOC107793716, LOC107781766, LOC107813981, LOC107815501, LOC107821043, LOC107831858, LOC107779713, LOC107814668, LOC107816358, LOC107762451, LOC107764674, LOC107761619, LOC107817620, trnI(cau), LOC107832402, LOC107824240, LOC107789581, LOC107793019, LOC107793630, LOC107787269, LOC107781504, LOC107798623, LOC107803112, LOC107802876,
LOC107812149, LOC107776126, LOC107812611, LOC107765854, LOC107821672, LOC107790206, LOC107796665, LOC107815720, LOC107820791, LOC107785917, LOC107813310, LOC107782840, LOC107821346, LOC107765220, LOC107765690, LOC107815763, LOC107829972, LOC107813829, LOC107800432, LOC107816906, LOC107829754, LOC107769463, LOC107783902, LOC107782101, LOC107825578,
LOC107779636, LOC107769350, LOC107790303, LOC107807175, LOC107830020, LOC107812575, LOC107798610, LOC107803082, LOC107830373, LOC107777826, LOC107799709, LOC107827682, LOC107768015, LOC107763440, LOC107795431, LOC107789689, LOC107808897, LOC107788244, LOC107787020, LOC107760354, LOC107779929, LOC107779962, LOC107792778, LOC107804110, LOC107781440,
LOC107807452, LOC107820744, LOC107777827, LOC107820548, LOC107819214, LOC107785365, LOC107791532, LOC107772223, LOC107821994, LOC107790267, LOC107770546, LOC107758935, LOC107813975, LOC107760261, LOC107766466, LOC107785243, LOC107768954, LOC107776251, LOC107825253, LOC107794036, LOC107787079, LOC107794807, LOC107814129, LOC107795637, LOC107804578,
LOC107826404, LOC107787806, LOC107798086, LOC107806046, LOC107832450, LOC107801195, LOC107820640, LOC107827603, LOC107815395, LOC107775982, LOC107828278, LOC107766840, LOC107825941, LOC107797177, LOC107786165, LOC107819822, TRNAQ-UUG, LOC107813173, LOC107768692, LOC107780859, LOC107805844, LOC107784349, LOC107760165, LOC107814690, LOC107775779,
LOC107811136, LOC107768917, LOC107809425, LOC107826173, LOC107800194, LOC107812034, LOC107829470, LOC107771716, LOC107829539, LOC107809838, LOC107832475, LOC107828693, LOC107795663, LOC107792018, LOC107774545, LOC107801454, LOC107794123, LOC107832172, LOC107761344, LOC107792269, LOC107763434, LOC107803487, LOC107761411, LOC107799968, LOC107770119,
LOC107826079, LOC107829321, LOC107801430, LOC107802137, LOC107815239, LOC107818975, LOC107785660, LOC107829981, LOC107774234, LOC107767508, LOC107805662, LOC107828539, LOC107826193, LOC107805588, LOC107795046, LOC107806926, LOC107812047, LOC107764179, LOC107827823, LOC107803368, LOC107761133, LOC107788784, LOC107831308, LOC107818793, LOC107813393,
LOC107779436, LOC107771614, LOC107804169, LOC107812044, LOC107806569, LOC107819953, LOC107777361, LOC107804437, LOC107807728, LOC107807965, LOC107806297, LOC107759752, LOC107829464, LOC107809884, LOC107768767, LOC107782376, LOC107809119, LOC107814771, LOC107796326, LOC107817168, LOC107795562, TRNAI-UAU, LOC107788819, LOC107801607, LOC107774908,
trnR, LOC107805061, LOC107803404, LOC107800082, LOC107765241, LOC107775701, LOC107766601, LOC107760752, LOC107774025, LOC107825929, LOC107804812, LOC107832087, LOC107782786, LOC107825228, LOC107791250, LOC107764271, LOC107795692, LOC107772217, LOC107770773, LOC107781212, LOC107769418, LOC107816031, LOC107763855, LOC107802540, LOC107817490,
LOC107802306, LOC107781172, LOC107764531, LOC107821629, LOC107791381, LOC107805476, LOC107825189, LOC107768961, LOC107787650, LOC107814217, LOC107768809, LOC107806647, LOC107810592, LOC107805126, LOC107771321, LOC107790939, LOC107798519, LOC107811993, LOC107800559, LOC107788446, LOC107822810, LOC107789456, LOC107771344, LOC107805857, LOC107776398,
LOC107763593, LOC107794544, LOC107766149, LOC107800887, LOC107797554, LOC107814383, LOC107830211, LOC107788136, LOC107785315, LOC107786839, LOC107758965, LOC107764406, LOC107800285, LOC107784843, LOC107794505, LOC107779224, LOC107821459, LOC107820735, LOC107815897, LOC107760633, LOC107795814, LOC107816768, LOC107770181, LOC107805042, LOC107759706,
LOC107830342, LOC107805518, LOC107772184, LOC107776036, LOC107773489, LOC107832714, LOC107822371, LOC107791009, LOC107817365, LOC107830614, LOC107771543, LOC107805964, LOC107775974, LOC107761507, LOC107812242, LOC107816146, LOC107780224, LOC107805093, LOC107774557, LOC107824221, LOC107773363, LOC107804663, LOC107762200, LOC107778475, LOC107818952,
LOC107779014, LOC107820477, LOC107831752, LOC107812443, LOC107783238, LOC107770753, LOC107828106, LOC107818535, LOC107765395, LOC107790515, LOC107760653, LOC107783306, LOC107772011, LOC107832390, LOC107815425, LOC107796871, LOC107827847, TRNAV-CAC, LOC107830996, LOC107776416, LOC107806179, LOC107819315, LOC107824682, LOC107807097, LOC107810412,
LOC107774801, LOC107784781, LOC107761396, LOC107800652, LOC107807936, LOC107796471, LOC107783551, LOC107814890, LOC107768511, LOC107832215, LOC107796417, LOC107829697, LOC107784866, LOC107825315, LOC107820766, LOC107791727, LOC107825885, LOC107797331, LOC107775269, LOC107791611, LOC107771660, LOC107811876, LOC107789683, LOC107778732, LOC107793235,
LOC107830610, LOC107788381, LOC107809120, LOC107811858, LOC107794276, LOC107822920, trnC(gca), LOC107777756, LOC107814949, LOC107808219, LOC107817125, LOC107782202, LOC107783274, LOC107761232, LOC107790068, LOC107777636, LOC107774202, LOC107768939, LOC107804366, LOC107830480, LOC107789397, LOC107783133, LOC107765872, LOC107800381, LOC107817452,
LOC107819269, LOC107768395, TRNAR-ACG, LOC107819975, LOC107784647, LOC107778250, LOC107830447, LOC107809555, LOC107791022, LOC107765921, LOC107774300, LOC107829446, LOC107793013, LOC107761684, LOC107809533, LOC107805593, LOC107801469, LOC107830981, LOC107779310, LOC107769931, LOC107807040, LOC107813904, LOC107791356, LOC107812626, LOC107830711,
LOC107800497, LOC107819578, LOC107807082, LOC107830722, LOC107823598, LOC107799808, LOC107761447, LOC107801849, LOC107828613, LOC107832005, LOC107808142, LOC107817873, LOC107825777, LOC107779176, LOC107770505, LOC107812513, LOC107795094, LOC107771440, LOC107771510, LOC107803067, LOC107784471, LOC107807926, LOC107796343, LOC107816425, LOC107827530,
LOC107759222, LOC107782569, LOC107762151, LOC107806570, LOC107817792, LOC107810562, LOC107794266, LOC107808421, LOC107823989, LOC107791575, LOC107762003, LOC107776122, LOC107782450, LOC107823575, LOC107782384, LOC107826895, LOC107800777, LOC107761734, LOC107830350, LOC107804109, LOC107764228, LOC107785682, LOC107812722, LOC107812624, LOC107827238,
LOC107817073, LOC107775776, LOC107784690, LOC107764093, LOC107781807, LOC107832659, LOC107793696, LOC107818888, LOC107795403, LOC107776129, LOC107768194, LOC107779059, LOC107792800, LOC107763890, LOC107812666, LOC107809853, LOC107772490, LOC107822642, LOC107820598, LOC107820871, LOC107770812, LOC107817827, LOC107774160, LOC107799456, LOC107808128,
LOC107781512, LOC107804158, LOC107795558, LOC107785841, LOC107807530, LOC107797028, LOC107793331, LOC107831280, LOC107803885, LOC107784360, LOC107789596, LOC107763563, LOC107790154, LOC107805148, LOC107765935, LOC107816456, LOC107770736, LOC107818900, LOC107763376, LOC107799985, LOC107800651, LOC107802019, LOC107796435, TRNAQ-CUG, LOC107780996,
LOC107794408, LOC107776449, LOC107806921, LOC107802989, LOC107770558, LOC107759597, LOC107788504, LOC107762470, LOC107822588, LOC107777802, LOC107824139, LOC107816670, LOC107829975, LOC107821020, LOC107816354, LOC107781820, LOC107831732, LOC107776928, LOC107803437, LOC107773019, LOC107759927, LOC107787857, LOC107787763, LOC107820556, LOC107828880,
LOC107788183, LOC107766403, LOC107799932, LOC107830636, LOC107759213, LOC107768833, LOC107831041, LOC107803914, LOC107811872, LOC107794945, LOC107816821, LOC107806662, LOC107779235, LOC107803216, LOC107797512, LOC107789252, LOC107768875, LOC107780594, LOC107759212, LOC107782494, LOC107762201, LOC107782564, LOC107785170, LOC107791581, LOC107775736,
LOC107768601, LOC107778179, LOC107818506, LOC107765781, LOC107771106, LOC107822604, LOC107808602, LOC107762835, LOC107798932, LOC107759611, LOC107803673, LOC107794786, LOC107820521, LOC107791038, LOC107817877, LOC107786775, LOC107815528, LOC107798221, LOC107785184, LOC107827515, LOC107820152, LOC107817954, LOC107778904, LOC107810537, LOC107759162,
LOC107810086, LOC107766931, LOC107794580, LOC107808544, LOC107785772, LOC107805846, LOC107783966, LOC107791493, LOC107819407, LOC107769525, LOC107798375, LOC107829915, LOC107792615, LOC107806352, LOC107801896, LOC107796311, LOC107806699, LOC107824677, LOC107812218, LOC107810274, LOC107774882, LOC107759649, LOC107817397, LOC107789770, LOC107820717,
LOC107808857, LOC107799036, LOC107779457, LOC107784099, LOC107783939, LOC107815117, LOC107823853, LOC107762841, LOC107829231, LOC107788593, LOC107793450, LOC107803722, LOC107825904, LOC107795952, LOC107761405, LOC107772846, LOC107825342, LOC107784610, LOC107831702, LOC107797166, LOC107795132, LOC107808255, LOC107791541, LOC107781693, LOC107762944,
LOC107829028, LOC107811050, LOC107815816, LOC107773835, LOC107777060, LOC107781659, LOC107767996, LOC107762362, LOC107771768, LOC107765648, LOC107789374, LOC107788060, LOC107831369, LOC107761480, LOC107792798, LOC107815801, LOC107826659, LOC107830982, LOC107792373, LOC107828452, LOC107779108, LOC107816765, LOC107815390, LOC107829205, LOC107818967,
LOC107797835, LOC107819548, LOC107798446, LOC107809797, LOC107792411, LOC107781357, LOC107783150, LOC107768786, LOC107772251, LOC107784420, LOC107825294, LOC107810708, LOC107823401, LOC107814694, LOC107805883, LOC107786312, LOC107804681, LOC107778382, LOC107765522, LOC107786947, LOC107821860, LOC107812112, LOC107788276, LOC107829149, LOC107814705,
LOC107766676, LOC107760928, LOC107807076, LOC107771120, LOC107793799, LOC107776044, LOC107795064, LOC107760298, LOC107778671, LOC107790372, LOC107816526, LOC107801542, LOC107830880, LOC107802661, LOC107769173, LOC107795446, LOC107806912, LOC107792382, LOC107801483, LOC107802835, LOC107820541, LOC107793479, LOC107792865, LOC107792263, LOC107797959,
LOC107809340, LOC107830741, LOC107820733, LOC107791690, LOC107769425, LOC107778315, LOC107786600, LOC107806207, LOC107765062, LOC107777461, LOC107806948, LOC107809771, LOC107803457, LOC107781129, LOC107800989, LOC107805108, LOC107760236, LOC107781988, LOC107815986, LOC107795178, LOC107775327, LOC107811100, LOC107782562, LOC107811373, TRNAL-AAG,
LOC107819553, LOC107765812, LOC107798025, LOC107786456, LOC107765239, LOC107804870, LOC107802624, LOC107824052, LOC107798688, LOC107810957, LOC107776744, LOC107809251, LOC107764430, LOC107778385, LOC107832809, LOC107810143, LOC107832072, LOC107771810, LOC107799099, LOC107769040, LOC107807139, LOC107766399, LOC107825504, LOC107783233, LOC107820128,
LOC107776168, LOC107782761, LOC107817221, LOC107783871, LOC107819142, LOC107768166, LOC107809909, LOC107788576, LOC107791852, LOC107805959, LOC107787438, LOC107828736, LOC107801377, LOC107793278, TRNAF-GAA, LOC107789082, LOC107783622, LOC107760070, LOC107807207, LOC107793847, LOC107830184, LOC107765499, LOC107811166, LOC107811231, LOC107784283,
LOC107825648, LOC107820149, LOC107799291, LOC107777948, LOC107828592, LOC107801997, LOC107810316, LOC107768970, LOC107816605, LOC107810067, LOC107775374, LOC107791943, LOC107828587, LOC107817582, LOC107810702, LOC107760435, LOC107799860, LOC107778791, LOC107764034, LOC107808916, LOC107790995, LOC107759268, LOC107831779, LOC107775054, LOC107788485,
LOC107784017, LOC107822760, LOC107793683, LOC107780332, LOC107759281, LOC107818156, LOC107797486, LOC107802343, LOC107825892, LOC107810472, LOC107762662, LOC107783351, LOC107792823, LOC107785893, LOC107830515, LOC107777280, LOC107825154, LOC107760464, LOC107826308, LOC107762084, LOC107794826, LOC107828581, LOC107798646, LOC107797223, LOC107788407,
LOC107807241, LOC107825229, LOC107779522, LOC107787339, LOC107809919, LOC107769888, LOC107819620, LOC107803719, LOC107774520, LOC107769544, orf125f, LOC107807881, LOC107783176, LOC107781938, LOC107827422, LOC107810787, LOC107799200, LOC107797452, LOC107759479, LOC107818850, LOC107781074, LOC107763001, LOC107793601, LOC107806052, LOC107823866,
LOC107809056, LOC107808507, LOC107800605, LOC107830735, LOC107766557, LOC107823811, LOC107825444, petN, LOC107798159, LOC107786139, LOC107760810, LOC107759247, LOC107778638, LOC107790458, LOC107791576, LOC107779353, LOC107813417, LOC107779133, LOC107793165, LOC107824570, LOC107803556, LOC107829103, LOC107815489, LOC107826264, LOC107770137,
LOC107823556, LOC107824835, LOC107779794, LOC107778450, LOC107770803, LOC107792015, LOC107801624, LOC107826739, LOC107759755, LOC107781045, LOC107811570, LOC107814113, LOC107770071, LOC107776210, LOC107810116, LOC107830501, LOC107770708, LOC107825184, LOC107808889, LOC107793053, LOC107815613, LOC107813390, LOC107770427, LOC107792425, LOC107799902,
LOC107801589, LOC107813836, LOC107776026, LOC107812400, LOC107762639, LOC107787861, LOC107779214, LOC107798752, LOC107768247, LOC107777146, LOC107824880, LOC107798454, LOC107788802, LOC107823466, LOC107830141, LOC107821453, LOC107798906, LOC107828833, LOC107800429, LOC107766631, LOC107817130, LOC107762915, LOC107821842, LOC107806427, LOC107781128,
LOC107826249, LOC107774822, LOC107773912, LOC107762810, LOC107791143
